# mRNA surveillance pathway - Trypanosoma brucei brucei
KEGG pathway tbr03015
Organism: Trypanosoma brucei brucei (Eukaryotes > Protists > Euglenozoa > Kinetoplasts)
Derived from the reference map by orthology, which does not show that the pathway is active here.
Class: Genetic Information Processing > Translation

The mRNA surveillance pathway is a quality control mechanism that detects and degrades abnormal mRNAs. These pathways include nonsense-mediated mRNA decay (NMD), nonstop mRNA decay (NSD), and no-go decay (NGD). NMD is a mechanism that eliminates mRNAs containing premature translation-termination codons (PTCs). In vertebrates, PTCs trigger efficient NMD when located upstream of an exon junction complex (EJC). Upf3, together with Upf1 and Upf2, may signal the presence of the PTC to the 5'end of the transcript, resulting in decapping and rapid exonucleolytic digestion of the mRNA. In the NSD pathway, which targets mRNAs lacking termination codons, the ribosome is believed to translate through the 3' untranslated region and stall at the end of the poly(A) tail. NSD involves an eRF3-like protein, Ski7p, which is hypothesized to bind the empty A site of the ribosome and recruit the exosome to degrade the mRNA from the 3' end. NGD targets mRNAs with stalls in translation elongation for endonucleolytic cleavage in a process involving the Dom34 and Hbs1 proteins.

## Interactions and regulation (reference wiring, genes placed by orthology)
* Key: -> activation, -| inhibition, => induced expression, =| repressed expression, --- binding, -+- dissociation, ..> indirect effect, -/- lost interaction, ... state change.
* the complex of Tb927.4.1340 [CPSF3] + Tb11.03.0910 [CPSF2] + Tb11.01.6170 [CPSF1] + Tb11.01.4600 [CPSF4] --- Tb11.01.0450 [PPP1C]/Tb927.8.7390 [PPP1C]/Tb927.4.5030 [PPP1C]
* Tb11.22.0004 [NXF] --- Tb927.7.5760 [NXT1_2]
* Tb11.22.0012 [ETF1] --- Tb927.5.2140 [UPF1]
* Tb927.5.2140 [UPF1] --- Tb11.02.4030 [ERF3]
* Tb11.02.4030 [ERF3] --- Tb09.211.0930 [PABPC]

## Genes
* Tb927.6.1970: nuclear cap binding protein, putative [K12883]
* Tb927.7.1170: hypothetical protein, conserved [K12876]
* Tb927.6.4950: mago nashi-like protein,putative [K12877]
* Tb11.12.0011: ATP-dependent DEAD/H RNA helicase, putative [K13025; EC 5.6.2.7]
* Tb11.22.0004: hypothetical protein, conserved [K14284]
* Tb927.7.5760: nuclear transport factor 2 protein, putative [K14285]
* Tb10.70.7730: ATP-dependent DEAD/H RNA helicase, putative [K12812; EC 5.6.2.7]
* Tb10.70.2720: mRNA capping methyltransferase, putative [K00565; EC 2.1.1.56]
* Tb927.7.1620: hypothetical protein, conserved [K14397]
* Tb927.3.3160: poly(A) polymerase [K14376; EC 2.7.7.19]
* Tb927.7.3780: poly(A) polymerase, putative [K14376; EC 2.7.7.19]
* Tb927.6.3690: pre-mRNA cleavage complex II Clp1-like, conserved [K14399; EC 2.7.1.78]
* Tb927.4.4110: hypothetical protein, conserved [K14399; EC 2.7.1.78]
* Tb11.01.6170: cleavage and polyadenylation specificity factor-like protein, putative [K14401]
* Tb11.03.0910: cleavage and polyadenylation specificity factor, putative [K14402]
* Tb927.4.1340: cleavage and polyadenylation specificity factor subunit, putative [K14403; EC 3.1.27.-]
* Tb11.01.4600: cleavage and polyadenylation specificity factor 30 kDa subunit [K14404]
* Tb11.01.0450: serine/threonine protein phosphatase catalytic subunit, putative [K06269; EC 3.1.3.16]
* Tb927.8.7390: serine/threonine protein phosphatase PP1 [K06269; EC 3.1.3.16]
* Tb927.4.5030: serine/threonine protein phosphatase PP1 [K06269; EC 3.1.3.16]
* Tb10.61.0570: hypothetical protein, conserved [K14406]
* Tb09.211.0930: polyadenylate-binding protein 1, putative [K13126]
* Tb11.22.0012: eukaryotic peptide chain release factor subunit 1, putative [K03265]
* Tb11.02.4030: eukaryotic release factor 3, putative [K03267]
* Tb927.5.2140: regulator of nonsense transcripts 1, putative [K14326; EC 5.6.2.5, 5.6.2.3]
* Tb927.3.1240: serine/threonine-protein phosphatase, putative [K04382; EC 3.1.3.16]
* TB927.1.1380: serine/threonine protein phosphatase 2a regulatory subunit, putative [K03456]
* Tb10.26.0590: protein phosphatase 2a regulatory subunit, putative [K04354]
* Tb927.3.4470: hypothetical protein, conserved [K11583]
* Tb927.7.6810: hypothetical protein, conserved [K11583]
* Tb927.7.1710: eukaryotic peptide chain release factor subunit 1, putative [K06965]

## Related pathways
* Nucleocytoplasmic transport; RNA degradation; Spliceosome
